# Secondary metabolism > terpenoids > methylerythritol phosphate (MEP) pathway > 4-diphosphocytidyl-2-C-methyl-D-erythritol kinase

Organism: Beta vulgaris subsp. vulgaris
Source: MapMan bin assignment (MapMan store resource 534)

Genes assigned to this bin (1):
- bv6_146710_tkdd

Identifier: 9.1.2.5
Parent bin: Secondary metabolism > terpenoids > methylerythritol phosphate (MEP) pathway
